L-alanine degradation via dehydrogenase pathway in Paenarthrobacter aurescens TC1

Class: Amino-acid degradation. Proteins placed by automatic annotation (unreviewed entries).

Sub-pathway: NH(3) and pyruvate from L-alanine
Step 1 of 1: alanine dehydrogenase (EC 1.4.1.1). Genes: ald (AAur_3870, A1RBD5), ald (AAur_pTC10072, A1RCI4), ald (AAur_pTC20204, A1RDP1)
  L-alanine + NAD(+) + H2O = pyruvate + NH4(+) + NADH + H(+) [RHEA:18405]
